L-tyrosine biosynthesis in Clostridium thermosuccinogenes

Class: Amino-acid biosynthesis. Proteins placed by automatic annotation (unreviewed entries).

Sub-pathway: (4-hydroxyphenyl)pyruvate from prephenate (NAD(+) route)
Step 1 of 1: prephenate dehydrogenase (EC 1.3.1.12). Genes: CDQ84_16765 (A0A2K2FA29)
  prephenate + NAD(+) = 3-(4-hydroxyphenyl)pyruvate + CO2 + NADH [RHEA:13869]
